Dimethylallyl diphosphate biosynthesis in Rarobacter faecitabidus

Class: Isoprenoid biosynthesis. Proteins placed by automatic annotation (unreviewed entries).

Sub-pathway: dimethylallyl diphosphate from (2E)-4-hydroxy-3-methylbutenyl diphosphate
Step 1 of 1: 4-hydroxy-3-methylbut-2-enyl diphosphate reductase (EC 1.17.7.4). Genes: ispH (FB461_0461, A0A542ZUE7)
  dimethylallyl diphosphate + 2 oxidized [2Fe-2S]-[ferredoxin] + H2O = (2E)-4-hydroxy-3-methylbut-2-enyl diphosphate + 2 reduced [2Fe-2S]-[ferredoxin] + 2 H(+) [RHEA:24825]
  isopentenyl diphosphate + 2 oxidized [2Fe-2S]-[ferredoxin] + H2O = (2E)-4-hydroxy-3-methylbut-2-enyl diphosphate + 2 reduced [2Fe-2S]-[ferredoxin] + 2 H(+) [RHEA:24488]

Sub-pathway: dimethylallyl diphosphate from isopentenyl diphosphate
Step 1 of 1: isopentenyl-diphosphate Delta-isomerase (EC 5.3.3.2). Genes: idi (FB461_0804, A0A542ZVN3)
  isopentenyl diphosphate = dimethylallyl diphosphate [RHEA:23284]
